Organism: Manihot esculenta
Source: MapMan bin assignment (MapMan store resource 540)

Genes assigned to this bin (2):
- LOC110609610 (phosphatidylinositol glycan anchor biosynthesis class U protein)
- LOC110628084 (phosphatidylinositol glycan anchor biosynthesis class U protein)

MapMan bin: Protein modification > lipidation > glycophosphatidylinositol (GPI) anchor addition > GPI transamidase complex > component PIG-U
Identifier: 18.3.4.2.4
Parent bin: Protein modification > lipidation > glycophosphatidylinositol (GPI) anchor addition > GPI transamidase complex
